Organism: Beta vulgaris subsp. vulgaris
Source: MapMan bin assignment (MapMan store resource 534)

Genes assigned to this bin (1):
- bv7_166230_wuod

MapMan bin: RNA biosynthesis > DNA-dependent RNA polymerase complexes > RNA polymerase II complex > subunit NRPB4
Identifier: 15.1.2.4
Parent bin: RNA biosynthesis > DNA-dependent RNA polymerase complexes > RNA polymerase II complex
